Pathway: Bacterial secretion system - Mycolicibacterium rhodesiae
KEGG pathway mrh03070
Organism: Mycolicibacterium rhodesiae (Prokaryotes > Bacteria > Actinomycetota > Mycolicibacterium)
Projected from a reference pathway through KEGG orthologs, so not all of it need apply to this organism.
Class: Environmental Information Processing > Membrane transport

[Genes]
* MycrhN_2535: ABC-type bacteriocin/lantibiotic exporter with N-terminal double-glycine peptidase domain [K11004]
* MycrhN_5466: protein-export membrane protein, SecD/SecF family [K03072]
* MycrhN_5465: protein-export membrane protein, SecD/SecF family [K03074]
* MycrhN_0779: preprotein translocase, SecE subunit [K03073]
* MycrhN_5331: protein translocase, SecG subunit [K03075]
* MycrhN_0657: preprotein translocase, SecY subunit [K03076]
* MycrhN_5467: preprotein translocase, YajC subunit [K03210]
* MycrhN_1815: membrane protein insertase, YidC/Oxa1 family, C-terminal domain protein [K03217]
* MycrhN_0389: preprotein translocase, SecA subunit [K03070; EC 7.4.2.8]
* MycrhN_4809: preprotein translocase subunit SecA (ATPase, RNA helicase) [K03070; EC 7.4.2.8]
* MycrhN_5862: signal recognition particle-docking protein FtsY [K03110]
* MycrhN_5858: signal recognition particle protein [K03106; EC 3.6.5.4]
* MycrhN_5096: twin arginine-targeting protein translocase, TatA/E family [K03116]
* MycrhN_3697: twin arginine-targeting protein translocase TatB [K03117]
* MycrhN_5095: twin arginine targeting protein translocase subunit TatC [K03118]
